A KEGG organism pathway
Organism: Streptomyces secundicynarae (Prokaryotes > Bacteria > Actinomycetota > Streptomyces)
Derived from the reference map by orthology, which does not show that the pathway is active here.
Only part of this genome's gene assignments is listed here.

[Reactions]
* L-Selenocysteine => L-Alanine + Hydrogen selenide. L-Selenocysteine + Reduced acceptor <=> Hydrogen selenide + L-Alanine + Acceptor (R03599, EC 4.4.1.16). Catalysed by cysteine desulfurase / selenocysteine lyase: ABZO29_33985.
* Selenate => Adenylyl selenate. ATP + Selenate <=> Diphosphate + Adenylyl selenate (R04929, EC 2.7.7.4). Catalysed by sulfate adenylyltransferase subunit 2: cysD (ABZO29_11930), cysD (ABZO29_30335).
* Selenohomocysteine => L-Selenomethionine. Selenohomocysteine + 5-Methyltetrahydropteroyltri-L-glutamate <=> L-Selenomethionine + Tetrahydropteroyltri-L-glutamate (R09365, EC 2.1.1.13). Catalysed by 5-methyltetrahydrofolate--homocysteine methyltransferase: metH (ABZO29_25010), metH (ABZO29_35805).

This pathway is Selenocompound metabolism - Streptomyces secundicynarae.
KEGG pathway ssec00450
Class: Metabolism > Metabolism of other amino acids
